Fatty acid activation in Sphingomonas indica Dd16
Subsystem of EMBL GEMs Sphingomonas indica Dd16, a genome-scale metabolic model of Sphingomonas indica Dd16. It holds 5 reactions and 3 genes.
The model file names no subsystems; reactions are grouped by the subsystem or pathway that their identifiers have in BiGG, VMH, KEGG or MetaCyc, so a group may be only a fragment of its pathway.

1. Fatty acid  CoA ligase  hexadecanoate, EC 6.2.1.3
   ATP + CoA + Hexadecanoate (n-C16:0) => AMP + Palmitoyl-CoA (n-C16:0CoA) + Diphosphate  (cytosol)
   Genes: WP_085217552.1 or WP_085218847.1 or WP_085219440.1

2. Fatty acid  CoA ligase  hexadecenoate
   ATP + CoA + Hexadecenoate (n-C16:1) => AMP + Hexadecenoyl-CoA (n-C16:1CoA) + Diphosphate  (cytosol)
   Genes: WP_085218847.1 or WP_085219440.1

3. Fatty acid  CoA ligase  octadecanoate, EC 6.2.1.3
   ATP + CoA + Octadecanoate (n-C18:0) => AMP + Diphosphate + Stearoyl-CoA (n-C18:0CoA)  (cytosol)
   Genes: WP_085218847.1

4. Fatty acid  CoA ligase  octadecenoate
   ATP + CoA + Octadecenoate (n-C18:1) => AMP + Octadecenoyl-CoA (n-C18:1CoA) + Diphosphate  (cytosol)
   Genes: WP_085218847.1 or WP_085219440.1

5. Fatty-acid--CoA ligase (octanoate), EC 6.2.1.3
   ATP + CoA + Octanoate (n-C8:0) => AMP + Octanoyl-CoA (n-C8:0CoA) + Diphosphate  (cytosol)
   Genes: WP_085218847.1

Genes: WP_085217552.1, WP_085218847.1, WP_085219440.1